Lipid metabolism > fatty acid biosynthesis > acetyl-CoA generation
Chenopodium quinoa, MapMan bin assignment (PLAZA 5.0)

Identifier: 5.1.2
Parent bin: Lipid metabolism > fatty acid biosynthesis
Child terms with annotated genes: Lipid metabolism > fatty acid biosynthesis > acetyl-CoA generation > plastidial pyruvate kinase (7); Lipid metabolism > fatty acid biosynthesis > acetyl-CoA generation > plastidial pyruvate dehydrogenase complex (13); Lipid metabolism > fatty acid biosynthesis > acetyl-CoA generation > plastidial acetyl-CoA synthetase (2); Lipid metabolism > fatty acid biosynthesis > acetyl-CoA generation > malonyl-CoA decarboxylase (2)

Lipid metabolism > fatty acid biosynthesis > acetyl-CoA generation > plastidial pyruvate kinase (7):
AUR62011956, AUR62032269, AUR62041212, LOC110693910, LOC110729540, LOC110730207, LOC110732515

Lipid metabolism > fatty acid biosynthesis > acetyl-CoA generation > plastidial pyruvate dehydrogenase complex (13):
LOC110738060, AUR62042164, LOC110708957, LOC110719476, AUR62016133, LOC110725269, LOC110697506, LOC110714576, LOC110708889, LOC110735092, LOC110696550, LOC110728546, AUR62016854

Lipid metabolism > fatty acid biosynthesis > acetyl-CoA generation > plastidial acetyl-CoA synthetase (2):
- LOC110688708 (acetyl-coenzyme A synthetase, chloroplastic/glyoxysomal-like)
- LOC110702658 (acetyl-coenzyme A synthetase, chloroplastic/glyoxysomal-like)

Lipid metabolism > fatty acid biosynthesis > acetyl-CoA generation > malonyl-CoA decarboxylase (2):
AUR62012752, LOC110731298
